Pathway: Carbon fixation pathways in prokaryotes - Xanthomonas sacchari
KEGG pathway xsa00720
Organism: Xanthomonas sacchari (Prokaryotes > Bacteria > other Gammaproteobacteria > Xanthomonas)
Genes are placed on KEGG's reference pathway by orthology. The organism may not use every step.
Class: Metabolism > Energy metabolism

Carbon fixation is an important pathway for autotrophs living in various environments. Plants and cyanobacteria fix CO2 as organic compounds using solar energy mainly by the reductive pentose phosphate cycle (also called Calvin cycle, Calvin-Benson cycle, or Calvin-Benson-Bassham cycle). There are, at least, five additional carbon fixation pathways known to exist in autotrophic bacteria and archaea, which differ in reducing compounds, energy source, and oxygen sensitivity of enzymes. (i) The reductive citric acid cycle (Arnon-Buchanan cycle) is found in microaerophiles and anaerobes, such as green sulfur bacteria. In one complete turn of this cycle, four molecules of CO2 are fixed by the enzymes that are sensitive to oxygen, resulting in the production of one molecule of oxaloacetate, which is itself an intermediate of the cycle. (ii) The reductive acetyl-CoA pathway (Wood-Ljungdahl pathway) is found in strictly anaerobic bacteria and archaea (Proteobacteria, Planctomycetes, Spirochaetes, and Euryarchaeota), some of which are methane-forming. A bifunctional enzyme, carbon monoxide dehydrogenase/acetyl-CoA synthase, catalyzes the reactions from CO2 to CO and from CO2 to a methyl group, and then to generate acetyl-CoA. (iii) The 3-hydroxypropionate bicycle is found in some green non-sulphur bacteria of the family Chloroflexaceae. In one complete turn of this bicycle, three molecules of bicarbonate are converted into one molecule of pyruvate. In addition, this bicycle provides the secondary benefit of useful intermediates for biosynthesis: acetyl-CoA, glyoxylate, and succinyl-CoA. (iv) The hydroxypropionate-hydroxybutyrate cycle is found in aerobic Crenarchaeota, Acidianus, Metallosphaera, and Sulfolobales. Some of the intermediates and the carboxylation reactions are the same as in the 3-hydroxypropionate bicycle. One complete turn of this cycle generates two molecules of acetyl-CoA, one of which is reutilized in the the cycle and the other is removed for cell material biosynthesis. (v) The dicarboxylate-hydroxybutyrate cycle was named after its intermediates: succinate (a kind of dicarboxylate) and hydroxybutyrate. This cycle has been found only in Ignicoccus hospitals, a strictly anaerobic hyperthermophilic archaea. Recent genome study suggests that this cycle may exist in Desulfurococcales (to which Ignicoccus belongs) and Thermoproteales (a taxon close to the origin of archaea). The first half of the cycle, from acetyl-CoA to succinate-CoA, corresponds to the reductive citric acid cycle and the latter half of the cycle, from succinate-CoA to two molecules of acetyl-CoA, corresponds to the hydroxypropionate-hydroxybutyrate cycle.

Reductive citrate cycle (Arnon-Buchanan cycle) (module M00173, partly present):
1) Acetyl-CoA => Pyruvate. Reaction R01196 or R10866. No gene is listed for this step.
2) Pyruvate => Phosphoenolpyruvate. ATP + Pyruvate + H2O <=> AMP + Phosphoenolpyruvate + Orthophosphate (R00199, EC 2.7.9.2). Catalysed by pyruvate, water dikinase: SB85_02655.
3) Phosphoenolpyruvate => Oxaloacetate. Orthophosphate + Oxaloacetate <=> H2O + Phosphoenolpyruvate + CO2 (R00345, EC 4.1.1.31). Catalysed by phosphoenolpyruvate carboxylase: SB85_08915.
4) Oxaloacetate => (S)-Malate. (S)-Malate + NAD+ <=> Oxaloacetate + NADH + H+ (R00342, EC 1.1.1.37). Catalysed by malate dehydrogenase: SB85_08030.
5) (S)-Malate <=> Fumarate. (S)-Malate <=> Fumarate + H2O (R01082, EC 4.2.1.2). Catalysed by fumarate hydratase, class I: SB85_03795; fumarate hydratase, class II: aspA (SB85_03485).
6) Fumarate <=> Succinate. Quinone + Succinate <=> Hydroquinone + Fumarate (R02164, EC 1.3.5.1). Catalysed by succinate dehydrogenase flavoprotein subunit: SB85_20490; succinate dehydrogenase iron-sulfur subunit: SB85_20485; succinate dehydrogenase cytochrome b subunit: SB85_20500; succinate dehydrogenase membrane anchor subunit: SB85_20495.
7) Succinate => Succinyl-CoA. ATP + Succinate + CoA <=> ADP + Orthophosphate + Succinyl-CoA (R00405, EC 6.2.1.5). Catalysed by succinyl-CoA synthetase alpha subunit: SB85_18260; succinyl-CoA synthetase beta subunit: sucC (SB85_18255).
8) Succinyl-CoA => 2-Oxoglutarate. Reaction R01197. No gene is listed for this step.
9) 2-Oxoglutarate => Isocitrate. Isocitrate + NADP+ <=> 2-Oxoglutarate + CO2 + NADPH + H+ (R00267, EC 1.1.1.42). Catalysed by isocitrate dehydrogenase: SB85_15855.
10) Isocitrate => cis-Aconitate. Isocitrate <=> cis-Aconitate + H2O (R01900, EC 4.2.1.3). Catalysed by aconitate hydratase: acnA (SB85_01490); aconitate hydratase 2 / 2-methylisocitrate dehydratase: SB85_01505.
11) cis-Aconitate => Citrate. Citrate <=> cis-Aconitate + H2O (R01325, EC 4.2.1.3). Catalysed by aconitate hydratase: acnA; aconitate hydratase 2 / 2-methylisocitrate dehydratase: SB85_01505.
12) Citrate => (3S)-Citryl-CoA. Reaction R01322. No gene is listed for this step.
13) (3S)-Citryl-CoA => Oxaloacetate + Acetyl-CoA. Reaction R00354. No gene is listed for this step.

Further reactions:
  Acetyl-CoA => Malonyl-CoA. ATP + Acetyl-CoA + HCO3- <=> ADP + Orthophosphate + Malonyl-CoA (R00742, EC 6.4.1.2). Catalysed by acetyl-CoA carboxylase, biotin carboxylase subunit: SB85_10915; acetyl-CoA carboxylase carboxyl transferase subunit alpha: SB85_05210; acetyl-CoA carboxylase carboxyl transferase subunit beta: SB85_05740; acetyl-CoA carboxylase biotin carboxyl carrier protein: SB85_10905.
  Acetoacetyl-CoA => Acetyl-CoA. 2 Acetyl-CoA <=> CoA + Acetoacetyl-CoA (R00238, EC 2.3.1.9). Catalysed by acetyl-CoA C-acetyltransferase: SB85_06435, SB85_13705.
  10-Formyltetrahydrofolate => 5,10-Methenyltetrahydrofolate. 5,10-Methenyltetrahydrofolate + H2O <=> 10-Formyltetrahydrofolate + H+ (R01655, EC 3.5.4.9). Catalysed by methylenetetrahydrofolate dehydrogenase (NADP+) / methenyltetrahydrofolate cyclohydrolase: SB85_02785.
  5,10-Methenyltetrahydrofolate => 5,10-Methylenetetrahydrofolate. 5,10-Methylenetetrahydrofolate + NADP+ <=> 5,10-Methenyltetrahydrofolate + NADPH (R01220, EC 1.5.1.5). Catalysed by methylenetetrahydrofolate dehydrogenase (NADP+) / methenyltetrahydrofolate cyclohydrolase: SB85_02785.
  5,10-Methylenetetrahydrofolate => 5-Methyltetrahydrofolate. 5-Methyltetrahydrofolate + NAD+ <=> 5,10-Methylenetetrahydrofolate + NADH + H+ (R07168, EC 1.5.1.54). Catalysed by methylenetetrahydrofolate reductase (NADH): SB85_08980.
  Acetate => Acetyl-CoA. ATP + Acetate + CoA <=> AMP + Diphosphate + Acetyl-CoA (R00235, EC 6.2.1.1). Catalysed by acetyl-CoA synthetase: SB85_12445.
